# RNA biosynthesis > transcriptional regulation > transcriptional repression > LEUNIG-SEUSS repressor complex > adapter component SEU/SLK

Organism: Dioscorea dumetorum
Source: MapMan bin assignment (PLAZA 5.0)

Genes assigned to this bin (6):
DDU640G0013, DDU739G0006, DDU556G0419, DDU637G0038, DDU278G0017, DDU879G0470

Identifier: 15.5.51.6.2
Parent bin: RNA biosynthesis > transcriptional regulation > transcriptional repression > LEUNIG-SEUSS repressor complex
